Organism: Spirodela polyrhiza
Source: SpirodelaCyc enzyme list, placed on PMN pathways by enzyme name (computationally predicted pathway/genome database)

Reaction steps:
1. L-cysteine + hydrogen cyanide => hydrogen sulfide + 3-cyano-L-alanine + H+ (EC 4.4.1.9)
   enzyme: beta-cyanoalanine synthase, encoded by SPIPO1G0020800

Genes (1): SPIPO1G0020800

The pathway described above is: cyanide degradation

Identifier: P401-PWY
Pathway class: Degradation/Utilization/Assimilation - Other
Linked pathways: 3-cyano-L-alanine -> cyanide detoxification I; hydrogen cyanide -> ethylene biosynthesis I (plants)
Evidence in the reference record: experimental
References: PMID 10889265, 16593463, 5784950

Summary (from the reference record of this pathway):
General background: Cyanide is a byproduct of the biosynthesis of the plant hormone ethylene. The oxidation of the immediate precursor of ethylene, i.e. 1-aminocyclopropane-1-carboxylic acid produces cyanide which is converted to β-cyanoalanine [PMID 16593463] which is channeled towards asparagine biosynthesis (see cyanide detoxification I). β-cyanoalanine has also been found to be an effective defense molecule against a variety of predators [PMID 5784950]. About the pathway: Because of the catalytic activity of β-cyanoalanine synthase cyanide does not accumulate in plants but is metabolized and directed towards the formation of L-asparagine. The enzyme catalyzing the formation of the non-protein amino acid beta-cyanoalanine from cysteine and cyanide, i.e. β-cyanoalanine synthase has been partially purified and characterized in spinach and <Arabidopsis thaliana [PMID 10889265].
